1,6-anhydro-N-acetylmuramate degradation in Gluconobacter wancherniae NBRC 103581

Class: Amino-sugar metabolism. Proteins placed by automatic annotation (unreviewed entries).

Member: anhydro-N-acetylmuramic acid kinase (EC 2.7.1.170). Genes: anmK (GWA01_16280, A0A511B079)
  1,6-anhydro-N-acetyl-beta-muramate + ATP + H2O = N-acetyl-D-muramate 6-phosphate + ADP + H(+) [RHEA:24952]
